Protein sumoylation in Pycnococcus provasolii

Class: Protein modification. Proteins placed by automatic annotation (unreviewed entries).

Other members. Genes: PPROV_000206900 (A0A830H8D6), PPROV_000509600 (A0A830HMD2), PPROV_001083100 (A0A830HYC7), PPROV_001050700 (A0A830I429)
